Ligand: CLE1
Organism: Arabidopsis thaliana
Protein name: CLAVATA3/ESR (CLE)-related protein 1

Receptors in cell-cell communication lists:
- CLV1 (Receptor protein kinase CLAVATA1): listed by PlantPhoneDB; from STRING
- CLV2 (Receptor-like protein CLAVATA2): listed by PlantPhoneDB; from STRING
- CRN (Inactive leucine-rich repeat receptor-like protein kinase CORYNE): listed by PlantPhoneDB; from STRING